Organism: Mus musculus (translated from human by orthology)

Regulation collected from pathway and interaction resources:
1. Retn (Resistin) acts on [this gene product] [CellTalkDB, HuRI; PMID 32103204]
2. E2f4 (Transcription factor E2F4) regulates transcription of [this gene product] [HTRIdb; PMID 17531812]
3. Binding partners, no direction known: Creb3l1 [HuRI, IntAct; PMID 25416956, 31515488, 32296183]; Ggt7 [HuRI, IntAct; PMID 25416956, 32296183]; Kash5 [HuRI, IntAct; PMID 25416956, 32296183]

Target: Gpr25
Identifier: P0C5I1
Protein name: C-X-C chemokine receptor GPR25